# Carbapenem biosynthesis - Thermosulfurimonas marina
KEGG pathway tmai00332
Organism: Thermosulfurimonas marina (Prokaryotes > Bacteria > Thermodesulfobacteriota > Thermosulfurimonas)
Projected from a reference pathway through KEGG orthologs, so not all of it need apply to this organism.
Class: Metabolism > Biosynthesis of other secondary metabolites

Reactions
- L-Glutamate => L-Glutamyl 5-phosphate. ATP + L-Glutamate <=> ADP + L-Glutamyl 5-phosphate (R00239, EC 2.7.2.11). Catalysed by glutamate 5-kinase: proB (FVE67_05685).
- L-Glutamyl 5-phosphate => L-Glutamate 5-semialdehyde. L-Glutamate 5-semialdehyde + Orthophosphate + NADP+ <=> L-Glutamyl 5-phosphate + NADPH + H+ (R03313, EC 1.2.1.41). Catalysed by glutamate-5-semialdehyde dehydrogenase: FVE67_08180.
